EMBL GEMs Flavobacterium beibuense F44 8: Tyrosine metabolism
Organism: Flavobacterium beibuense F44 8
7 reactions and 4 genes.
The model file names no subsystems; reactions are grouped by the subsystem or pathway that their identifiers have in BiGG, VMH, KEGG or MetaCyc, so a group may be only a fragment of its pathway.

1. 4 Hydroxyphenylpyruvateoxygen oxidoreductase, EC 1.13.11.27
   3-(4-Hydroxyphenyl)pyruvate + O2 -> CO2 + Homogentisate  (cytosol)
   Genes: WP_035133201.1

2. Homogentisateoxygen 1 2 oxidoreductase  decyclizing, EC 1.13.11.5
   O2 + Homogentisate -> H+ + 4 Maleylacetoacetate  (cytosol)

3. Maleylacetoacetate isomerase, EC 5.2.1.2
   4 Maleylacetoacetate -> 4 Fumarylacetoacetate  (cytosol)

4. Fumarylacetoacetase, EC 3.7.1.2
   H2O + 4 Fumarylacetoacetate -> Acetoacetate + Fumarate + H+  (cytosol)
   Genes: WP_035131918.1

5. 5 carboxymethyl 2 hydroxymuconate delta isomerase, EC 5.3.3.10
   5-Carboxymethyl-2-hydroxymuconate -> 5-Carboxy-2-oxohept-3-enedioate  (cytosol)

6. 2-hydroxyhepta-2,4-diene-1,7-dioate isomerase
   2-Hydroxyhepta-2-4-dienedioate <-> 2-Oxohept-3-ene-1,7-dioate  (cytosol)
   Genes: WP_035131002.1

7. 2-oxo-hept-3-ene-1,7-dioate hydratase, EC 4.2.1.-
   H2O + 2-Oxohept-3-ene-1,7-dioate -> 2,4-Dihydroxyhept-2-enedioate  (cytosol)
   Genes: WP_084596017.1

Genes: WP_035133201.1, WP_035131918.1, WP_035131002.1, WP_084596017.1